Transport, Outer Membrane Porin in Endozoicomonas elysicola DSM 22380
Subsystem of EMBL GEMs Endozoicomonas elysicola DSM 22380, a genome-scale metabolic model of Endozoicomonas elysicola DSM 22380. It holds 195 reactions and 9 genes.
The model file names no subsystems; reactions are grouped by the subsystem or pathway that their identifiers have in BiGG, VMH, KEGG or MetaCyc, so a group may be only a fragment of its pathway.

1. (S)-Propane-1,2-diol transport via diffusion (extracellular to periplasm) (12PPDStex)
   (S)-Propane-1,2-diol [extracellular space] <-> (S)-Propane-1,2-diol [periplasm]
   Genes: WP_020584146.1

2. 2,3-diaminopropionate transport via diffusion (23DAPPAtex)
   2,3-diaminopropionate [extracellular space] <-> 2,3-diaminopropionate [periplasm]
   Genes: WP_020584146.1

3. 3 hydroxyphenylacetic acid transport via diffusion extracellular to periplasm (3hoxpactex)
   3 Hydroxyphenylacetic acid [extracellular space] <-> 3 Hydroxyphenylacetic acid [periplasm]
   Genes: WP_020581175.1 or WP_020584146.1

4. 3-hydroxypropionate transport via diffusion (extracellular to periplasm) (3HPPtex)
   3-Hydroxypropanoate [extracellular space] <-> 3-Hydroxypropanoate [periplasm]
   Genes: WP_020584146.1

5. LalaDgluMdap (tripeptide) transport via diffusion (extracellular to periplasm) (3PEPTtex)
   L-alanine-D-glutamate-meso-2,6-diaminoheptanedioate [extracellular space] <-> L-alanine-D-glutamate-meso-2,6-diaminoheptanedioate [periplasm]
   Genes: WP_020584146.1

6. LalaDgluMdapDala (pentapeptide) transport via diffusion (extracellular to periplasm) (4PEPTtex)
   L-alanine-D-glutamate-meso-2,6-diaminoheptanedioate-D-alanine [extracellular space] <-> L-alanine-D-glutamate-meso-2,6-diaminoheptanedioate-D-alanine [periplasm]
   Genes: WP_020584146.1

7. 5-Dehydro-D-gluconate transport via diffusion (extracellular to periplasm) (5DGLCNtex)
   5-Dehydro-D-gluconate [extracellular space] <-> 5-Dehydro-D-gluconate [periplasm]
   Genes: WP_020584146.1

8. 5-Methylthio-D-ribose transport via proton diffusion (extracellular to periplasm) (5MTRtex)
   5-Methylthio-D-ribose [extracellular space] <-> 5-Methylthio-D-ribose [periplasm]
   Genes: WP_020584146.1

9. 4-aminobutyrate transport via diffusion (extracellular to periplasm) (ABUTtex)
   4-Aminobutanoate [extracellular space] <-> 4-Aminobutanoate [periplasm]
   Genes: WP_020584146.1

10. Acetoacetate transport via diffusion (extracellular to periplasm) (ACACtex)
   Acetoacetate [extracellular space] <-> Acetoacetate [periplasm]
   Genes: WP_020584146.1

11. Acetaldehyde transport via diffusion (extracellular to periplasm) (ACALDtex)
   Acetaldehyde [extracellular space] <-> Acetaldehyde [periplasm]
   Genes: WP_020584146.1

12. N-acetyl-D-galactosamine 1-phosphate transport via diffusion (extracellular to periplasm) (ACGAL1Ptex)
   N-Acetyl-D-galactosamine 1-phosphate [extracellular space] <-> N-Acetyl-D-galactosamine 1-phosphate [periplasm]
   Genes: WP_020584146.1

13. N-acetyl-D-glucosamine 1-phosphate transport via diffusion (extracellular to periplasm) (ACGAM1Ptex)
   N-Acetyl-D-glucosamine 1-phosphate [extracellular space] <-> N-Acetyl-D-glucosamine 1-phosphate [periplasm]
   Genes: WP_020584146.1

14. N-Acetyl-D-glucosamine transport via diffusion (extracellular to periplasm) (ACGAtex)
   N-Acetyl-D-glucosamine [extracellular space] <-> N-Acetyl-D-glucosamine [periplasm]
   Genes: WP_020584146.1

15. O-Acetyl-L-serine transport via diffusion (extracellular to periplasm) (ACSERtex)
   O-Acetyl-L-serine [extracellular space] <-> O-Acetyl-L-serine [periplasm]
   Genes: WP_020584146.1

16. Acetate transport via diffusion (extracellular to periplasm) (ACtex)
   Acetate [extracellular space] <-> Acetate [periplasm]
   Genes: WP_020581960.1 or WP_020584146.1 or WP_051700869.1

17. Adenine transport via diffusion (extracellular to periplasm) (ADEtex)
   Adenine [extracellular space] <-> Adenine [periplasm]
   Genes: WP_020584146.1

18. Agmatine transport via diffusion (extracellular to periplasm) (AGMtex)
   Agmatine [extracellular space] <-> Agmatine [periplasm]
   Genes: WP_020584146.1

19. Alpha-ketoglutarate transport via diffusion (extracellular to periplasm) (AKGtex)
   2-Oxoglutarate [extracellular space] <-> 2-Oxoglutarate [periplasm]
   Genes: WP_020584146.1

20. D-alanyl-D-alanine (DalaDala) transport via diffusion (extracellular to periplasm) (ALAALAtex)
   D-Alanyl-D-alanine [extracellular space] <-> D-Alanyl-D-alanine [periplasm]
   Genes: WP_020584146.1

21. L-alanine transport via diffusion (extracellular to periplasm) (ALAtex)
   L-Alanine [extracellular space] <-> L-Alanine [periplasm]
   Genes: WP_020584146.1

22. Allantoin transport via diffusion (extracellular to periplasm) (ALLTNtex)
   Allantoin [extracellular space] <-> Allantoin [periplasm]
   Genes: WP_020584146.1

23. AMP transport via diffusion (extracellular to periplasm) (AMPtex)
   AMP [extracellular space] <-> AMP [periplasm]
   Genes: WP_020584146.1

24. GlcNAc-anhMurNAc transport via diffusion (extracellular to periplasm) (ANHGMtex)
   N-Acetyl-D-glucosamine(anhydrous)N-Acetylmuramic acid [extracellular space] <-> N-Acetyl-D-glucosamine(anhydrous)N-Acetylmuramic acid [periplasm]
   Genes: WP_020584146.1

25. L-arabinose transport via diffusion (extracellular to periplasm) (ARBtex)
   L-Arabinose [extracellular space] <-> L-Arabinose [periplasm]
   Genes: WP_020584146.1

26. Arbutin transport via diffusion (extracellular to periplasm) (ARBTtex)
   Arbutin [extracellular space] -> Arbutin [periplasm]
   Genes: WP_020584146.1

27. L-arginine transport via diffusion (extracellular to periplasm) (ARGtex)
   L-Arginine [extracellular space] <-> L-Arginine [periplasm]
   Genes: WP_020582052.1 or WP_020584146.1

28. L-asparagine transport via diffusion (extracellular to periplasm) (ASNtex)
   L-Asparagine [extracellular space] <-> L-Asparagine [periplasm]
   Genes: WP_020584146.1

29. Arsenite transport via diffusion (extracellular to periplasm) (ASO3tex)
   Arsenite [extracellular space] <-> Arsenite [periplasm]
   Genes: WP_020584146.1

30. L-aspartate transport via diffusion (extracellular to periplasm) (ASPtex)
   L-Aspartate [extracellular space] <-> L-Aspartate [periplasm]
   Genes: WP_020584146.1

31. Butyrate transport via diffusion (extracellular to periplasm) (BUTtex)
   Butyrate (n-C4:0) [extracellular space] <-> Butyrate (n-C4:0) [periplasm]
   Genes: WP_020581960.1 or WP_020584146.1 or WP_051700869.1

32. Calcium (Ca+2) transport via diffusion (extracellular to periplasm) (CA2tex), EC 3.6.3.8
   Calcium [extracellular space] <-> Calcium [periplasm]
   Genes: WP_020581960.1 or WP_020584146.1 or WP_051700869.1

33. Cadmium (Cd+2) transport via diffusion (extracellular to periplasm) (CD2tex)
   Cadmium [extracellular space] <-> Cadmium [periplasm]
   Genes: WP_020581960.1 or WP_020584146.1 or WP_051700869.1

34. L-Cysteinylglycine transport via diffusion (extracellular to periplasm) (CGLYtex)
   Cys-Gly [extracellular space] <-> Cys-Gly [periplasm]
   Genes: WP_020584146.1

35. Choline transport via diffusion (extracellular to periplasm) (CHLtex)
   Choline [extracellular space] <-> Choline [periplasm]
   Genes: WP_020584146.1

36. Chitobiose transport via diffusion (extracellular to periplasm) (CHTBStex)
   N,N'-diacetylchitobiose [extracellular space] <-> N,N'-diacetylchitobiose [periplasm]
   Genes: WP_020584146.1

37. Cellobiose transport transport via diffusion extracellular to periplasm (CLBtex)
   Cellobiose [extracellular space] <-> Cellobiose [periplasm]
   Genes: WP_020581175.1 or WP_020584146.1

38. Cellobiose transport via permease (CLBtpp)
   Cellobiose [periplasm] -> Cellobiose [cytosol]

39. Chloride (Cl-1) transport via diffusion (extracellular to periplasm) (CLtex)
   Chloride [extracellular space] <-> Chloride [periplasm]
   Genes: WP_020581960.1 or WP_020584146.1 or WP_051700869.1

40. CMP transport via diffusion (extracellular to periplasm) (CMPtex)
   CMP [extracellular space] <-> CMP [periplasm]
   Genes: WP_020584146.1

41. Chloramphenicol transport via diffusion (extracellular to periplasm) (CMtex)
   Chloramphenicol [extracellular space] <-> Chloramphenicol [periplasm]
   Genes: WP_020584146.1

42. CO2 transport via diffusion (extracellular to periplasm) (CO2tex)
   CO2 [extracellular space] <-> CO2 [periplasm]
   Genes: WP_020581960.1 or WP_020584146.1 or WP_051700869.1

43. Cobalt (Co+2) transport via diffusion (extracellular to periplasm) (COBALT2tex)
   Co2+ [extracellular space] <-> Co2+ [periplasm]
   Genes: WP_020581960.1 or WP_020584146.1 or WP_051700869.1

44. L-carnitine transport via diffusion (extracellular to periplasm) (CRNtex)
   L-Carnitine [extracellular space] <-> L-Carnitine [periplasm]
   Genes: WP_020584146.1

45. Cytosine transport via diffusion (extracellular to periplasm) (CSNtex)
   Cytosine [extracellular space] <-> Cytosine [periplasm]
   Genes: WP_020584146.1

46. Copper (Cu+2) transport via diffusion (extracellular to periplasm) (CU2tex)
   Cu2+ [extracellular space] <-> Cu2+ [periplasm]
   Genes: WP_020581960.1 or WP_020584146.1 or WP_051700869.1

47. Cyanide transport via diffusion (extracellular to periplasm) (CYANtex)
   Hydrogen cyanide [extracellular space] <-> Hydrogen cyanide [periplasm]
   Genes: WP_020584146.1

48. L-cysteine transport via diffusion (extracellular to periplasm) (CYStex)
   L-Cysteine [extracellular space] <-> L-Cysteine [periplasm]
   Genes: WP_020584146.1

49. Cytidine transport via diffusion (extracellular to periplasm) (CYTDtex)
   Cytidine [extracellular space] <-> Cytidine [periplasm]
   Genes: WP_020584146.1

50. D-Alanine transport via diffusion (extracellular to periplasm) (DALAtex)
   D-Alanine [extracellular space] <-> D-Alanine [periplasm]
   Genes: WP_020584146.1

51. DAMP transport via diffusion (extracellular to periplasm) (DAMPtex)
   DAMP [extracellular space] <-> DAMP [periplasm]
   Genes: WP_020584146.1

52. 1,5-Diaminopentane transport via diffusion (extracellular to periplasm) (DAPtex)
   1,5-Diaminopentane [extracellular space] <-> 1,5-Diaminopentane [periplasm]
   Genes: WP_020584146.1

53. D-arabinose transport via diffusion (extracellular to periplasm) (DARBtex)
   D Arabinose [extracellular space] <-> D Arabinose [periplasm]
   Genes: WP_020581175.1 or WP_020584146.1

54. Decanoate transport via diffusion (extracellular to periplasm) (DCAtex)
   Decanoate (n-C10:0) [extracellular space] <-> Decanoate (n-C10:0) [periplasm]
   Genes: WP_020584146.1

55. DCMP transport via diffusion (extracellular to periplasm) (DCMPtex)
   DCMP [extracellular space] <-> DCMP [periplasm]
   Genes: WP_020584146.1

56. DGMP transport via diffusion (extracellular to periplasm) (DGMPtex)
   DGMP [extracellular space] <-> DGMP [periplasm]
   Genes: WP_020584146.1

57. Deoxyguanosine transport via diffusion (extracellular to periplasm) (DGSNtex)
   Deoxyguanosine [extracellular space] <-> Deoxyguanosine [periplasm]
   Genes: WP_020584146.1

58. DIMP transport via diffusion (extracellular to periplasm) (DIMPtex)
   DIMP [extracellular space] <-> DIMP [periplasm]
   Genes: WP_020584146.1

59. Deoxyinosine transport via diffusion (extracellular to periplasm) (DINStex)
   Deoxyinosine [extracellular space] <-> Deoxyinosine [periplasm]
   Genes: WP_020584146.1

60. Dimethyl sulfoxide transport via diffusion (extracellular to periplasm) (DMSOtex)
   Dimethyl sulfoxide [extracellular space] <-> Dimethyl sulfoxide [periplasm]
   Genes: WP_020584146.1

61. Dimethyl sulfide transport via diffusion (extracellular to periplasm) (DMStex)
   Dimethyl sulfide [extracellular space] <-> Dimethyl sulfide [periplasm]
   Genes: WP_020584146.1

62. Doxorubicin transport via diffusion (extracellular to periplasm) (DOXRBCNtex)
   Doxorubicin [extracellular space] <-> Doxorubicin [periplasm]
   Genes: WP_020584146.1

63. DTMP transport via diffusion (extracellular to periplasm) (DTMPtex)
   DTMP [extracellular space] <-> DTMP [periplasm]
   Genes: WP_020584146.1

64. DUMP transport via diffusion (extracellular to periplasm) (DUMPtex)
   DUMP [extracellular space] <-> DUMP [periplasm]
   Genes: WP_020584146.1

65. Ethanesulfonate transport via diffusion (extracellular to periplasm) (ETHSO3tex)
   Ethanesulfonate [extracellular space] <-> Ethanesulfonate [periplasm]
   Genes: WP_020581960.1 or WP_020584146.1 or WP_051700869.1

66. Ethanol transport via diffusion (extracellular to periplasm) (ETOHtex)
   Ethanol [extracellular space] <-> Ethanol [periplasm]
   Genes: WP_020581960.1 or WP_020584146.1 or WP_051700869.1

67. Formaldehyde transport via diffusion (extracellular to periplasm) (FALDtex)
   Formaldehyde [extracellular space] <-> Formaldehyde [periplasm]
   Genes: WP_020584146.1

68. Iron (II) transport via diffusion (extracellular to periplasm) (FE2tex)
   Fe2+ [extracellular space] <-> Fe2+ [periplasm]
   Genes: WP_020581960.1 or WP_020584146.1 or WP_051700869.1

69. Iron (III) transport via diffusion (extracellular to periplasm) (FE3tex)
   Fe3+ [extracellular space] <-> Fe3+ [periplasm]
   Genes: WP_020581960.1 or WP_020584146.1 or WP_051700869.1

70. Formamide transport via diffusion extracellular to periplasm (FOAMtex)
   Formamide [extracellular space] <-> Formamide [periplasm]
   Genes: WP_020584146.1

71. Formate transport via diffusion (extracellular to periplasm) (FORtex)
   Formate [extracellular space] <-> Formate [periplasm]
   Genes: WP_020581960.1 or WP_020584146.1 or WP_051700869.1

72. D-fructose transport via diffusion (extracellular to periplasm) (FRUtex)
   D-Fructose [extracellular space] <-> D-Fructose [periplasm]
   Genes: WP_020584146.1

73. Fumarate transport via diffusion (extracellular to periplasm) (FUMtex)
   Fumarate [extracellular space] <-> Fumarate [periplasm]
   Genes: WP_020584146.1

74. Fusidic acid transport via diffusion (extracellular to periplasm) (FUSAtex)
   Fusidic acid [extracellular space] <-> Fusidic acid [periplasm]
   Genes: WP_020584146.1

75. D-glucose 1-phosphate transport via diffusion (G1Ptex)
   D-Glucose 1-phosphate [extracellular space] <-> D-Glucose 1-phosphate [periplasm]
   Genes: WP_020584146.1

76. Glycero-3-phosphocholine transport via diffusion (extracellular to periplasm) (G3PCtex)
   Sn-Glycero-3-phosphocholine [extracellular space] <-> Sn-Glycero-3-phosphocholine [periplasm]
   Genes: WP_020584146.1

77. Glycero-3-phosphoethanolamine transport via diffusion (extracellular to periplasm) (G3PEtex)
   Sn-Glycero-3-phosphoethanolamine [extracellular space] <-> Sn-Glycero-3-phosphoethanolamine [periplasm]
   Genes: WP_020584146.1

78. Glycerophoglycerol transport via diffusion (extracellular to periplasm) (G3PGtex)
   Glycerophosphoglycerol [extracellular space] <-> Glycerophosphoglycerol [periplasm]
   Genes: WP_020584146.1

79. Glycero-3-phospho-1-inositol transport via diffusion (extracellular to periplasm) (G3PItex)
   Sn-Glycero-3-phospho-1-inositol [extracellular space] <-> Sn-Glycero-3-phospho-1-inositol [periplasm]
   Genes: WP_020584146.1

80. Glycerophosphserine transport via diffusion (extracellular to periplasm) (G3PStex)
   Glycerophosphoserine [extracellular space] <-> Glycerophosphoserine [periplasm]
   Genes: WP_020584146.1

81. D-galactose 1-phosphate transport via diffusion (extracellular to periplasm) (GAL1Ptex)
   Alpha-D-Galactose 1-phosphate [extracellular space] <-> Alpha-D-Galactose 1-phosphate [periplasm]
   Genes: WP_020584146.1

82. L-galactonate transport via diffusion (extracellular to periplasm) (GALCTNLtex)
   L-Galactonate [extracellular space] <-> L-Galactonate [periplasm]
   Genes: WP_020584146.1

83. D-galactarte transport via diffusion (extracellular to periplasm) (GALCTtex)
   D-Galactarate [extracellular space] <-> D-Galactarate [periplasm]
   Genes: WP_020584146.1

84. D-galactose transport via diffusion (extracellular to periplasm) (GALtex)
   D-Galactose [extracellular space] <-> D-Galactose [periplasm]
   Genes: WP_020584146.1

85. Galactitol transport via diffusion (extracellular to periplasm) (GALTtex)
   Galactitol [extracellular space] <-> Galactitol [periplasm]
   Genes: WP_020584146.1

86. D-galacturonate transport via diffusion (extracellular to periplasm) (GALURtex)
   D-Galacturonate [extracellular space] <-> D-Galacturonate [periplasm]
   Genes: WP_020581960.1 or WP_020584146.1 or WP_051700869.1

87. Gamma-butyrobetaine transport via diffusion (extracellular to periplasm) (GBBTNtex)
   Gamma-butyrobetaine [extracellular space] <-> Gamma-butyrobetaine [periplasm]
   Genes: WP_020584146.1

88. D-gluconate transport via diffusion (extracellular to periplasm) (GLCNtex)
   D-Gluconate [extracellular space] <-> D-Gluconate [periplasm]
   Genes: WP_020584146.1

89. Glucose transport via diffusion (extracellular to periplasm) (GLCtex)
   D-Glucose [extracellular space] <-> D-Glucose [periplasm]
   Genes: WP_020581756.1 or WP_020584146.1

90. D-glucuronate 1-phosphate transport via diffusion (extracellular to periplasm) (GLCUR1Ptex)
   D-Glucuronate 1-phosphate [extracellular space] <-> D-Glucuronate 1-phosphate [periplasm]
   Genes: WP_020584146.1

91. D-glucuronat transport via diffusion (extracellular to periplasm) (GLCURtex)
   D-Glucuronate [extracellular space] <-> D-Glucuronate [periplasm]
   Genes: WP_020581960.1 or WP_020584146.1 or WP_051700869.1

92. L-glutamine transport via diffusion (extracellular to periplasm) (GLNtex)
   L-Glutamine [extracellular space] <-> L-Glutamine [periplasm]
   Genes: WP_020584146.1

93. L-glutamate transport via diffusion (extracellular to periplasm) (GLUtex)
   L-Glutamate [extracellular space] <-> L-Glutamate [periplasm]
   Genes: WP_020584146.1

94. Glyceraldehyde transport via diffusion (extracellular to periplasm) (GLYALDtex)
   D-Glyceraldehyde [extracellular space] <-> D-Glyceraldehyde [periplasm]
   Genes: WP_020584146.1

95. Glycine betaine transport via diffusion (extracellular to periplasm) (GLYBtex)
   Glycine betaine [extracellular space] <-> Glycine betaine [periplasm]
   Genes: WP_020584146.1

96. Glycerol-2-phosphate transport via diffusion (extracellular to periplasm) (GLYC2Ptex)
   Glycerol 2-phosphate [extracellular space] <-> Glycerol 2-phosphate [periplasm]
   Genes: WP_020584146.1

97. Glycerol-3-phosphate transport via diffusion (extracellular to periplasm) (GLYC3Ptex)
   Glycerol 3-phosphate [extracellular space] <-> Glycerol 3-phosphate [periplasm]
   Genes: WP_020584146.1

98. Glycolate transport via diffusion (extracellular to periplasm) (GLYCLTtex)
   Glycolate [extracellular space] <-> Glycolate [periplasm]
   Genes: WP_020584146.1

99. Glycerol transport via diffusion (extracellular to periplasm) (GLYCtex)
   Glycerol [extracellular space] <-> Glycerol [periplasm]
   Genes: WP_020581960.1 or WP_020584146.1 or WP_051700869.1

100. Glycine transport via diffusion (extracellular to periplasm) (GLYtex)
   Glycine [extracellular space] <-> Glycine [periplasm]
   Genes: WP_020584146.1

101. GMP transport via diffusion (extracellular to periplasm) (GMPtex)
   GMP [extracellular space] <-> GMP [periplasm]
   Genes: WP_020584146.1

102. Guanosine transport via diffusion (extracellular to periplasm) (GSNtex)
   Guanosine [extracellular space] <-> Guanosine [periplasm]
   Genes: WP_020584146.1

103. Glutathione transport via diffusion (extracellular to periplasm) (GTHRDtex)
   Reduced glutathione [extracellular space] <-> Reduced glutathione [periplasm]
   Genes: WP_020584146.1

104. Hydrogen peroxide transport via diffusion (external) (H2O2tex)
   Hydrogen peroxide [extracellular space] <-> Hydrogen peroxide [periplasm]
   Genes: WP_020584146.1

105. H2O transport via diffusion (extracellular to periplasm) (H2Otex)
   H2O [extracellular space] <-> H2O [periplasm]
   Genes: WP_020581960.1 or WP_020584146.1 or WP_020584752.1 or WP_051700869.1 or WP_081622237.1 (can also be spontaneous)

106. H2s transport via diffusion (extracellular to periplasm) (H2Stex)
   Hydrogen sulfide [extracellular space] <-> Hydrogen sulfide [periplasm]
   Genes: WP_020584146.1

107. Hydrogen transport via diffusion (extracellular to periplasm) (H2tex)
   H2 [extracellular space] <-> H2 [periplasm]
   Genes: WP_020581960.1 or WP_020584146.1 or WP_051700869.1

108. Mercury (Hg+2) transport via diffusion (extracellular to periplasm) (HG2tex)
   Hg2+ [extracellular space] <-> Hg2+ [periplasm]
   Genes: WP_020584146.1

109. L-histidine transport via diffusion (extracellular to periplasm) (HIStex)
   L-Histidine [extracellular space] <-> L-Histidine [periplasm]
   Genes: WP_020584146.1 or WP_020584771.1

110. L-homoserine transport via diffusion (extracellular to periplasm) (HOMtex)
   L-Homoserine [extracellular space] <-> L-Homoserine [periplasm]
   Genes: WP_020584146.1

111. 3-(3-hydroxyphenyl)propionate transport via diffusion (extracellular to periplasm) (HPPPNtex)
   3-(3-hydroxy-phenyl)propionate [extracellular space] <-> 3-(3-hydroxy-phenyl)propionate [periplasm]
   Genes: WP_020584146.1

112. Proton transport via diffusion (extracellular to periplasm) (Htex)
   H+ [extracellular space] <-> H+ [periplasm]
   Genes: WP_020581960.1 or WP_020584146.1 or WP_051700869.1

113. Hexanoate transport via diffusion (extracellular to periplasm) (HXAtex)
   Hexanoate (n-C6:0) [extracellular space] <-> Hexanoate (n-C6:0) [periplasm]
   Genes: WP_020584146.1

114. Hypoxanthine transport via diffusion (extracellular to periplasm) (HYXNtex)
   Hypoxanthine [extracellular space] <-> Hypoxanthine [periplasm]
   Genes: WP_020581960.1 or WP_020584146.1 or WP_051700869.1

115. L-isoleucine transport via diffusion (extracellular to periplasm) (ILEtex)
   L-Isoleucine [extracellular space] <-> L-Isoleucine [periplasm]
   Genes: WP_020581960.1 or WP_020584146.1 or WP_051700869.1

116. IMP transport via diffusion (extracellular to periplasm) (IMPtex)
   IMP [extracellular space] <-> IMP [periplasm]
   Genes: WP_020584146.1

117. Indole transport via diffusion (extracellular to periplasm) (INDOLEtex)
   Indole [extracellular space] <-> Indole [periplasm]
   Genes: WP_020584146.1

118. Inositol transport via diffusion (extracellular to periplasm) (INSTtex)
   Myo-Inositol [extracellular space] <-> Myo-Inositol [periplasm]
   Genes: WP_020584146.1

119. Isethionate transport via diffusion (extracellular to periplasm) (ISETACtex)
   Isethionic acid [extracellular space] <-> Isethionic acid [periplasm]
   Genes: WP_020581960.1 or WP_020584146.1 or WP_051700869.1

120. Potassium transport via diffusion (extracellular to periplasm) (Ktex)
   Potassium [extracellular space] <-> Potassium [periplasm]
   Genes: WP_020581960.1 or WP_020584146.1 or WP_051700869.1

121. L-alanyl-D-glutamate transport via diffusion (extracellular to periplasm) (LALADGLUtex)
   L-alanine-D-glutamate [extracellular space] <-> L-alanine-D-glutamate [periplasm]
   Genes: WP_020584146.1

122. L-alanyl-L-glutamate transport via diffusion (extracellular to periplasm) (LALALGLUtex)
   L-alanine-L-glutamate [extracellular space] <-> L-alanine-L-glutamate [periplasm]
   Genes: WP_020584146.1

123. Lactose transport via diffusion (extracellular to periplasm) (LCTStex)
   Lactose [extracellular space] <-> Lactose [periplasm]
   Genes: WP_020584146.1

124. L-leucine transport via diffusion (extracellular to periplasm) (LEUtex)
   L-Leucine [extracellular space] <-> L-Leucine [periplasm]
   Genes: WP_020581960.1 or WP_020584146.1 or WP_051700869.1

125. L-lysine transport via diffusion (extracellular to periplasm) (LYStex)
   L-Lysine [extracellular space] <-> L-Lysine [periplasm]
   Genes: WP_020581960.1 or WP_020582052.1 or WP_020584146.1 or WP_051700869.1

126. Malate transport via diffusion (extracellular to periplasm) (MALtex)
   L-Malate [extracellular space] <-> L-Malate [periplasm]
   Genes: WP_020584146.1

127. 2-O-alpha-mannosyl-D-glycerate transport via diffusion (extracellular to periplasm) (MANGLYCtex)
   2(alpha-D-Mannosyl)-D-glycerate [extracellular space] <-> 2(alpha-D-Mannosyl)-D-glycerate [periplasm]
   Genes: WP_020584146.1

128. Melibiose transport via diffusion (extracellular to periplasm) (MELIBtex)
   Melibiose [extracellular space] <-> Melibiose [periplasm]
   Genes: WP_020584146.1

129. Methanol transport via diffusion (extracellular to periplasm) (MEOHtex)
   Methanol [extracellular space] <-> Methanol [periplasm]
   Genes: WP_020581960.1 or WP_020584146.1 or WP_051700869.1

130. L-methionine transport via diffusion (extracellular to periplasm) (METtex)
   L-Methionine [extracellular space] <-> L-Methionine [periplasm]
   Genes: WP_020584146.1

131. Magnesium (Mg+2) transport via diffusion (extracellular to periplasm) (MG2tex)
   Magnesium [extracellular space] <-> Magnesium [periplasm]
   Genes: WP_020581960.1 or WP_020584146.1 or WP_051700869.1

132. Minocycline transport via diffusion (extracellular to periplasm) (MINCYCtex)
   Minocycline [extracellular space] <-> Minocycline [periplasm]
   Genes: WP_020584146.1

133. Manganese (Mn+2) transport via diffusion (extracellular to periplasm) (MNtex)
   Mn2+ [extracellular space] <-> Mn2+ [periplasm]
   Genes: WP_020581960.1 or WP_020584146.1 or WP_051700869.1

134. Molybdate transport via diffusion (extracellular to periplasm) (MOBDtex)
   Molybdate [extracellular space] <-> Molybdate [periplasm]
   Genes: WP_020581960.1 or WP_020584146.1 or WP_051700869.1

135. Methanesulfonate transport via diffusion (extracellular to periplasm) (MSO3tex)
   Methanesulfonate [extracellular space] <-> Methanesulfonate [periplasm]
   Genes: WP_020581960.1 or WP_020584146.1 or WP_051700869.1

136. Nitrious oxide transport via diffusion (extracellular to periplasm) (N2Otex)
   Nitrous oxide [extracellular space] <-> Nitrous oxide [periplasm]
   Genes: WP_020584146.1

137. Nicotinic acid transport via diffusion (extracellular to periplasm) (NACtex)
   Nicotinate [extracellular space] <-> Nicotinate [periplasm]
   Genes: WP_020584146.1

138. Sodium transport via diffusion (extracellular to periplasm) (NAtex)
   Sodium [extracellular space] <-> Sodium [periplasm]
   Genes: WP_020581960.1 or WP_020584146.1 or WP_051700869.1

139. Ammonia transport via diffusion (extracellular to periplasm) (NH4tex)
   Ammonium [extracellular space] <-> Ammonium [periplasm]
   Genes: WP_020581960.1 or WP_020584146.1 or WP_051700869.1 (can also be spontaneous)

140. Nickel transport via diffusion (extracellular to periplasm) (NI2tex)
   Nickel [extracellular space] <-> Nickel [periplasm]
   Genes: WP_020581960.1 or WP_020584146.1 or WP_051700869.1

141. NMN transport via diffusion (extracellular to periplasm) (NMNtex)
   NMN [extracellular space] <-> NMN [periplasm]
   Genes: WP_020584146.1

142. Nitrite transport via diffusion (extracellular to periplasm) (NO2tex)
   Nitrite [extracellular space] <-> Nitrite [periplasm]
   Genes: WP_020581960.1 or WP_020584146.1 or WP_051700869.1

143. Nitrate transport via diffusion (extracellular to periplasm) (NO3tex)
   Nitrate [extracellular space] <-> Nitrate [periplasm]
   Genes: WP_020581960.1 or WP_020584146.1 or WP_051700869.1

144. Nitric oxide transport via diffusion (extracellular to periplasm) (NOtex)
   Nitric oxide [extracellular space] <-> Nitric oxide [periplasm]
   Genes: WP_020584146.1

145. Oxygen transport via diffusion (extracellular to periplasm) (O2tex)
   O2 [extracellular space] <-> O2 [periplasm]
   Genes: WP_020584146.1

146. Octanoate transport via diffusion (extracellular to periplasm) (OCTAtex)
   Octanoate (n-C8:0) [extracellular space] <-> Octanoate (n-C8:0) [periplasm]
   Genes: WP_020584146.1

147. Ornithine transport via diffusion (extracellular to periplasm) (ORNtex)
   Ornithine [extracellular space] <-> Ornithine [periplasm]
   Genes: WP_020584146.1

148. Phenethylacetaldehyde transport via diffusion (extracellular to periplasm) (PACALDtex)
   Phenylacetaldehyde [extracellular space] <-> Phenylacetaldehyde [periplasm]
   Genes: WP_020584146.1

149. Phenethylamine transport via diffusion (extracellular to periplasm) (PEAMNtex)
   Phenethylamine [extracellular space] <-> Phenethylamine [periplasm]
   Genes: WP_020584146.1

150. Phosphate transport via diffusion (extracellular to periplasm) (PItex)
   Phosphate [extracellular space] <-> Phosphate [periplasm]
   Genes: WP_020581960.1 or WP_020584146.1 or WP_051700869.1

151. Pantothenate transport via diffusion (extracellular to periplasm) (PNTOtex)
   (R)-Pantothenate [extracellular space] <-> (R)-Pantothenate [periplasm]
   Genes: WP_020584146.1

152. Propanal transport via diffusion (extracellular to periplasm) (PPALtex)
   Propanal [extracellular space] <-> Propanal [periplasm]
   Genes: WP_020584146.1

153. Propionate transport via diffusion (PPAtex)
   Propionate (n-C3:0) [extracellular space] <-> Propionate (n-C3:0) [periplasm]
   Genes: WP_020581960.1 or WP_020584146.1 or WP_051700869.1

154. Phosphonate transport via diffusion (extracellular to periplasm) (PPTtex)
   Phosphonate [extracellular space] <-> Phosphonate [periplasm]
   Genes: WP_020584146.1

155. L-Prolinylglycine transport via diffusion (extracellular to periplasm) (PROGLYtex)
   L-Prolinylglycine [extracellular space] <-> L-Prolinylglycine [periplasm]
   Genes: WP_020584146.1

156. L-proline transport via diffusion (extracellular to periplasm) (PROtex)
   L-Proline [extracellular space] <-> L-Proline [periplasm]
   Genes: WP_020584146.1

157. Putrescine transport via diffusion (extracellular to periplasm) (PTRCtex)
   Putrescine [extracellular space] <-> Putrescine [periplasm]
   Genes: WP_020584146.1

158. Pyridoxamine transport via diffusion (extracellular) (PYDAMtex)
   Pyridoxamine [extracellular space] <-> Pyridoxamine [periplasm]
   Genes: WP_020584146.1

159. Pyruvate transport via diffusion (extracellular to periplasm) (PYRtex)
   Pyruvate [extracellular space] <-> Pyruvate [periplasm]
   Genes: WP_020581960.1 or WP_020584146.1 or WP_051700869.1

160. Quinate transport via diffusion (extracellular to periplasm) (QUIN2tex)
   Quinate [extracellular space] <-> Quinate [periplasm]
   Genes: WP_020584146.1

161. Raffinose transport transport via diffusion extracellular to periplasm (RAFFtex)
   Raffinose [extracellular space] <-> Raffinose [periplasm]
   Genes: WP_020581175.1 or WP_020584146.1

162. Salicin transport transport via diffusion extracellular to periplasm (SALCNtex)
   Salicin [extracellular space] <-> Salicin [periplasm]
   Genes: WP_020581175.1 or WP_020584146.1

163. L-serine transport via diffusion (extracellular to periplasm) (SERtex)
   L-Serine [extracellular space] <-> L-Serine [periplasm]
   Genes: WP_020584146.1

164. Sulfite transport via diffusion (extracellular to periplasm) (SO3tex)
   Sulfite [extracellular space] <-> Sulfite [periplasm]
   Genes: WP_020581960.1 or WP_020584146.1 or WP_051700869.1

165. Sulfate transport via diffusion (extracellular to periplasm) (SO4tex)
   Sulfate [extracellular space] <-> Sulfate [periplasm]
   Genes: WP_020581960.1 or WP_020584146.1 or WP_051700869.1

166. Spermidine transport via diffusion (extracellular to periplasm) (SPMDtex)
   Spermidine [extracellular space] <-> Spermidine [periplasm]
   Genes: WP_020584146.1

167. Succinate transport via diffusion (extracellular to periplasm) (SUCCtex)
   Succinate [extracellular space] <-> Succinate [periplasm]
   Genes: WP_020584146.1

168. Sucrose transport transport via diffusion (extracellular to periplasm) (SUCRtex)
   Sucrose [extracellular space] <-> Sucrose [periplasm]
   Genes: WP_020584146.1

169. D-tartrate transport via diffusion (extracellular to periplasm) (TARTRDtex)
   D-tartrate [extracellular space] <-> D-tartrate [periplasm]
   Genes: WP_020584146.1

170. Taurine transport via diffusion (extracellular to periplasm) (TAURtex)
   Taurine [extracellular space] <-> Taurine [periplasm]
   Genes: WP_020581960.1 or WP_020584146.1 or WP_051700869.1

171. Thiocyanate transport via diffusion (extracellular to periplasm) (TCYNTtex)
   Thiocyanate [extracellular space] <-> Thiocyanate [periplasm]
   Genes: WP_020584146.1

172. Tetrathionate transport via diffusion extracellular to periplasm (TETtex)
   Tetrathionate [extracellular space] <-> Tetrathionate [periplasm]
   Genes: WP_020584146.1

173. Thymidine transport via diffusion (extracellular to periplasm) (THMDtex)
   Thymidine [extracellular space] <-> Thymidine [periplasm]
   Genes: WP_020584146.1

174. Thiamine transport via diffusion (extracellular to periplasm) (THMtex)
   Thiamin [extracellular space] <-> Thiamin [periplasm]
   Genes: WP_020584146.1

175. L-threonine transport via diffusion (extracellular to periplasm) (THRtex)
   L-Threonine [extracellular space] <-> L-Threonine [periplasm]
   Genes: WP_020584146.1

176. Trimethylamine N-oxide transport via diffusion (extracellular to periplasm) (TMAOtex)
   Trimethylamine N-oxide [extracellular space] <-> Trimethylamine N-oxide [periplasm]
   Genes: WP_020584146.1

177. Trimethylamine transport via diffusion (extracellular to periplasm) (TMAtex)
   Trimethylamine [extracellular space] <-> Trimethylamine [periplasm]
   Genes: WP_020584146.1

178. Trehalose transport via diffusion (extracellular to periplasm) (TREtex)
   Trehalose [extracellular space] <-> Trehalose [periplasm]
   Genes: WP_020584146.1

179. L-tryptophan transport via diffusion (extracellular to periplasm) (TRPtex)
   L-Tryptophan [extracellular space] <-> L-Tryptophan [periplasm]
   Genes: WP_020584146.1

180. Thiosulfate transport via diffusion (extracellular to periplasm) (TSULtex)
   Thiosulfate [extracellular space] <-> Thiosulfate [periplasm]
   Genes: WP_020581960.1 or WP_020584146.1 or WP_051700869.1

181. Tetracycline transport via diffusion (extracellular to periplasm) (TTRCYCtex)
   Tetracycline [extracellular space] <-> Tetracycline [periplasm]
   Genes: WP_020584146.1

182. L-tyrosine transport via diffusion (extracellular to periplasm) (TYRtex)
   L-Tyrosine [extracellular space] <-> L-Tyrosine [periplasm]
   Genes: WP_020584146.1

183. UDP-N-acetyl-D-glucosamine transport via diffusion (extracellular to periplasm) (UACGAMtex)
   UDP-N-acetyl-D-glucosamine [extracellular space] <-> UDP-N-acetyl-D-glucosamine [periplasm]
   Genes: WP_020584146.1

184. UDP-N-acetyl-D-galactosamine transport via diffusion (extracellular to periplasm) (UDPACGALtex)
   UDP-N-acetyl-D-galactosamine [extracellular space] <-> UDP-N-acetyl-D-galactosamine [periplasm]
   Genes: WP_020584146.1

185. UDPgalactose transport via diffusion (extracellular to periplasm) (UDPGALtex)
   UDPgalactose [extracellular space] <-> UDPgalactose [periplasm]
   Genes: WP_020584146.1

186. UDP-D-glucuronate transport via diffusion (extracellular to periplasm) (UDPGLCURtex)
   UDP-D-glucuronate [extracellular space] <-> UDP-D-glucuronate [periplasm]
   Genes: WP_020584146.1

187. UDPglucose transport via diffusion (extracellular to periplasm) (UDPGtex)
   UDPglucose [extracellular space] <-> UDPglucose [periplasm]
   Genes: WP_020584146.1

188. UMP transport via diffusion (extracellular to periplasm) (UMPtex)
   UMP [extracellular space] <-> UMP [periplasm]
   Genes: WP_020584146.1

189. Urea transport via diffusion (extracellular to periplasm) (UREAtex)
   Urea [extracellular space] <-> Urea [periplasm]
   Genes: WP_020584146.1

190. L-valine transport via diffusion (extracellular to periplasm) (VALtex)
   L-Valine [extracellular space] <-> L-Valine [periplasm]
   Genes: WP_020581960.1 or WP_020584146.1 or WP_051700869.1

191. Xanthine transport via diffusion (extracellular to periplasm) (XANtex)
   Xanthine [extracellular space] <-> Xanthine [periplasm]
   Genes: WP_020584146.1

192. XMP transport via diffusion (extracellular to periplasm) (XMPtex)
   Xanthosine 5'-phosphate [extracellular space] <-> Xanthosine 5'-phosphate [periplasm]
   Genes: WP_020584146.1

193. Xanthosine transport via diffusion (extracellular to periplasm) (XTSNtex)
   Xanthosine [extracellular space] <-> Xanthosine [periplasm]
   Genes: WP_020584146.1

194. D-xylose transport via diffusion (extracellular to periplasm) (XYLtex)
   D-Xylose [extracellular space] <-> D-Xylose [periplasm]
   Genes: WP_020584146.1

195. Zinc (Zn+2) transport via diffusion (extracellular to periplasm) (Zn2tex)
   Zinc [extracellular space] <-> Zinc [periplasm]
   Genes: WP_020581960.1 or WP_020584146.1 or WP_051700869.1